MapMan bin: RNA biosynthesis > transcriptional regulation > bZIP  transcription factor superfamily > TGA transcription factor activity
Species: Beta vulgaris
Database: MapMan bin assignment (PLAZA 5.0)
Identifier: 15.5.4.4
Parent bin: RNA biosynthesis > transcriptional regulation > bZIP  transcription factor superfamily
Child terms with annotated genes: RNA biosynthesis > transcriptional regulation > bZIP  transcription factor superfamily > TGA transcription factor activity > transcription factor (TGA) (7); RNA biosynthesis > transcriptional regulation > bZIP  transcription factor superfamily > TGA transcription factor activity > transcriptional co-activator (BOP) (1)

RNA biosynthesis > transcriptional regulation > bZIP  transcription factor superfamily > TGA transcription factor activity > transcription factor (TGA) (7):
EL10Ac1g01699, EL10Ac2g02770, EL10Ac3g06956, EL10Ac3g07239, EL10Ac6g14459, EL10Ac6g15058, EL10Ac7g15817

RNA biosynthesis > transcriptional regulation > bZIP  transcription factor superfamily > TGA transcription factor activity > transcriptional co-activator (BOP) (1):
EL10Ac3g07185
